1-deoxy-D-xylulose 5-phosphate biosynthesis in Paucidesulfovibrio gracilis DSM 16080

Class: Metabolic intermediate biosynthesis. Proteins placed by automatic annotation (unreviewed entries).

Sub-pathway: 1-deoxy-D-xylulose 5-phosphate from D-glyceraldehyde 3-phosphate and pyruvate
Step 1 of 1: 1-deoxy-D-xylulose-5-phosphate synthase (EC 2.2.1.7). Genes: dxs (SAMN02745704_00290, A0A1T4W4D5)
  D-glyceraldehyde 3-phosphate + pyruvate + H(+) = 1-deoxy-D-xylulose 5-phosphate + CO2 [RHEA:12605]
